Chromatin organisation > nucleosome remodeling > ISWI chromatin remodeling complexes > ISWI-CDD complex > component DDR
Oryza brachyantha, MapMan bin assignment (PLAZA 5.0)

Identifier: 12.4.2.4.1
Parent bin: Chromatin organisation > nucleosome remodeling > ISWI chromatin remodeling complexes > ISWI-CDD complex

Genes assigned to this bin (4):
LOC102714572, OB05G19500, OB01G15120, LOC102716390
